Organism: Homo sapiens

Components:
- ADAM9 (Disintegrin and metalloproteinase domain-containing protein 9, UniProt Q13443)
- EXT1 (Exostosin-1, UniProt Q16394)

hu.MAP: huMAP3_07980.1
Evidence: machine learning method evidence used in automatic assertion (ECO:0008004)

Complex: Predicted complex ADAM9-EXT1
Complex Portal accession: CPX-24800